Beta-alanine biosynthesis in Gymnorhina tibicen

Class: Amino-acid biosynthesis. Proteins placed by automatic annotation (unreviewed entries).

Member: dihydropyrimidine dehydrogenase (NADP(+)) (EC 1.3.1.2). Genes: Dpyd (GYMTIB_R12632, A0A7L1ATM8)
  5,6-dihydrothymine + NADP(+) = thymine + NADPH + H(+) [RHEA:58284]
  5,6-dihydrouracil + NADP(+) = uracil + NADPH + H(+) [RHEA:18093]
